FoF1-type ATP synthase in Solitalea canadensis DSM 3403

Genome GCF_000242635.2 (Bacteroidota); 8 of 12 orthologous groups present.

- AtpA, FoF1-type ATP synthase, alpha subunit (COG0056; EC 7.1.2.2): SOLCA_RS16125 (WP_014681526.1, 524 aa)
- AtpD, FoF1-type ATP synthase, beta subunit (COG0055; EC 7.1.2.2): SOLCA_RS13640 (WP_014681042.1, 501 aa)
- AtpG, FoF1-type ATP synthase, gamma subunit (COG0224; EC 7.1.2.2): SOLCA_RS16120 (WP_014681525.1, 292 aa)
- AtpH, FoF1-type ATP synthase, delta subunit (COG0712; EC 7.1.2.2): SOLCA_RS16130 (WP_014681527.1, 185 aa)
- AtpC, FoF1-type ATP synthase, epsilon subunit (COG0355; EC 7.1.2.2): SOLCA_RS13645 (WP_014681043.1, 83 aa)
- AtpB, FoF1-type ATP synthase, membrane subunit a (COG0356; EC 7.1.2.2): SOLCA_RS16145 (WP_245536720.1, 358 aa)
- AtpF, FoF1-type ATP synthase, membrane subunit b or b' (COG0711; EC 7.1.2.2): SOLCA_RS16135 (WP_014681528.1, 164 aa)
- AtpE, FoF1-type ATP synthase, membrane subunit c/Archaeal/vacuolar-type H+-ATPase, subunit K (COG0636; EC 7.1.2.2): SOLCA_RS16140 (WP_014681529.1, 69 aa)
Not found in this genome: AtpI (COG3312), AtpZ (COG5336), Atp1 (COG5756), AtpR (COG5757)
